IMP biosynthesis via de novo pathway in Pontivivens insulae

Class: Purine metabolism. Proteins placed by automatic annotation (unreviewed entries).

Sub-pathway: IMP from 5-formamido-1-(5-phospho-D-ribosyl)imidazole-4-carboxamide
Step 1 of 1: IMP cyclohydrolase (EC 3.5.4.10); phosphoribosylaminoimidazolecarboxamide formyltransferase (EC 2.1.2.3). Genes: purH (POI8812_00660, A0A2R8A809)
  IMP + H2O = 5-formamido-1-(5-phospho-D-ribosyl)imidazole-4-carboxamide [RHEA:18445]
  (6R)-10-formyltetrahydrofolate + 5-amino-1-(5-phospho-beta-D-ribosyl)imidazole-4-carboxamide = 5-formamido-1-(5-phospho-D-ribosyl)imidazole-4-carboxamide + (6S)-5,6,7,8-tetrahydrofolate [RHEA:22192]

Sub-pathway: N(1)-(5-phospho-D-ribosyl)glycinamide from 5-phospho-alpha-D-ribose 1-diphosphate
Step 1 of 2: amidophosphoribosyltransferase (EC 2.4.2.14). Genes: purF (POI8812_01820, A0A2R8AB86)
  5-phospho-beta-D-ribosylamine + L-glutamate + diphosphate = 5-phospho-alpha-D-ribose 1-diphosphate + L-glutamine + H2O [RHEA:14905]
Step 2 of 2: phosphoribosylamine--glycine ligase (EC 6.3.4.13). Genes: purD (POI8812_03364, A0A2R8AFJ5)
  5-phospho-beta-D-ribosylamine + glycine + ATP = N(1)-(5-phospho-beta-D-ribosyl)glycinamide + ADP + phosphate + H(+) [RHEA:17453]

Sub-pathway: N(2)-formyl-N(1)-(5-phospho-D-ribosyl)glycinamide from N(1)-(5-phospho-D-ribosyl)glycinamide (10-formyl THF route)
Step 1 of 1: phosphoribosylglycinamide formyltransferase 1 (EC 2.1.2.2). Genes: purN (POI8812_01886, A0A2R8ABH4)
  N(1)-(5-phospho-beta-D-ribosyl)glycinamide + (6R)-10-formyltetrahydrofolate = N(2)-formyl-N(1)-(5-phospho-beta-D-ribosyl)glycinamide + (6S)-5,6,7,8-tetrahydrofolate + H(+) [RHEA:15053]

Sub-pathway: 5-amino-1-(5-phospho-D-ribosyl)imidazole from N(2)-formyl-N(1)-(5-phospho-D-ribosyl)glycinamide
Step 1 of 2: phosphoribosylformylglycinamidine synthase (EC 6.3.5.3). Genes: purL (POI8812_01511, A0A2R8AAF8), purS (POI8812_01803, A0A2R8AB89)
  N(2)-formyl-N(1)-(5-phospho-beta-D-ribosyl)glycinamide + L-glutamine + ATP + H2O = 2-formamido-N(1)-(5-O-phospho-beta-D-ribosyl)acetamidine + L-glutamate + ADP + phosphate + H(+) [RHEA:17129]
Step 1 of 2: phosphoribosylformylglycinamidine synthase (EC 6.3.5.3); glutaminase (EC 3.5.1.2). Genes: purQ (POI8812_01805, A0A2R8AB78)
  N(2)-formyl-N(1)-(5-phospho-beta-D-ribosyl)glycinamide + L-glutamine + ATP + H2O = 2-formamido-N(1)-(5-O-phospho-beta-D-ribosyl)acetamidine + L-glutamate + ADP + phosphate + H(+) [RHEA:17129]
  L-glutamine + H2O = L-glutamate + NH4(+) [RHEA:15889]
Step 2 of 2: phosphoribosylformylglycinamidine cyclo-ligase (EC 6.3.3.1). Genes: purM (POI8812_01885, A0A2R8ABI2)
  2-formamido-N(1)-(5-O-phospho-beta-D-ribosyl)acetamidine + ATP = 5-amino-1-(5-phospho-beta-D-ribosyl)imidazole + ADP + phosphate + H(+) [RHEA:23032]

Sub-pathway: 5-amino-1-(5-phospho-D-ribosyl)imidazole-4-carboxylate from 5-amino-1-(5-phospho-D-ribosyl)imidazole (N5-CAIR route)
Step 1 of 2: 5-(carboxyamino)imidazole ribonucleotide synthase (EC 6.3.4.18). Genes: purK (POI8812_00102, A0A2R8A6E1)
  5-amino-1-(5-phospho-beta-D-ribosyl)imidazole + hydrogencarbonate + ATP = 5-carboxyamino-1-(5-phospho-D-ribosyl)imidazole + ADP + phosphate + 2 H(+) [RHEA:19317]
Step 2 of 2: 5-(carboxyamino)imidazole ribonucleotide mutase (EC 5.4.99.18). Genes: purE (POI8812_00101, A0A2R8A6I2)
  5-carboxyamino-1-(5-phospho-D-ribosyl)imidazole + H(+) = 5-amino-1-(5-phospho-D-ribosyl)imidazole-4-carboxylate [RHEA:13193]

Sub-pathway: 5-amino-1-(5-phospho-D-ribosyl)imidazole-4-carboxamide from 5-amino-1-(5-phospho-D-ribosyl)imidazole-4-carboxylate
Step 1 of 2: phosphoribosylaminoimidazolesuccinocarboxamide synthase (EC 6.3.2.6). Genes: purC (POI8812_01801, A0A2R8ABQ9)
  5-amino-1-(5-phospho-D-ribosyl)imidazole-4-carboxylate + L-aspartate + ATP = (2S)-2-[5-amino-1-(5-phospho-beta-D-ribosyl)imidazole-4-carboxamido]succinate + ADP + phosphate + 2 H(+) [RHEA:22628]
Step 2 of 2: adenylosuccinate lyase (EC 4.3.2.2). Genes: purB (POI8812_01798, A0A2R8ABA5)
  (2S)-2-[5-amino-1-(5-phospho-beta-D-ribosyl)imidazole-4-carboxamido]succinate = 5-amino-1-(5-phospho-beta-D-ribosyl)imidazole-4-carboxamide + fumarate [RHEA:23920]
  N(6)-(1,2-dicarboxyethyl)-AMP = fumarate + AMP [RHEA:16853]
